Terpenoid backbone biosynthesis in unclassified Lachnospiraceae (metagenomic species pangenome msp_1541)
Subsystem of Gut microbiome atlas model msp_1541, a genome-scale metabolic model of unclassified Lachnospiraceae (metagenomic species pangenome msp_1541). It holds 14 reactions.
The model file names no subsystems; reactions are grouped by the subsystem or pathway that their identifiers have in BiGG, VMH, KEGG or MetaCyc, so a group may be only a fragment of its pathway.

1. (R)-Mevalonate:NAD+ oxidoreductase (CoA-acetylating) (rxn01500), EC 1.1.1.88
   2 NAD + CoA + Mevalonic acid <=> 2 NADH + 2 H+ + HMG-CoA  (cytosol)

2. ATP:(R)-5-phosphomevalonate phosphotransferase (rxn02322), EC 2.7.4.2
   ATP + 5-phosphomevalonate <=> ADP + 5-diphosphomevalonate  (cytosol)

3. ATP:(R)-5-diphosphomevalonate carboxy-lyase (dehydrating) (rxn00829), EC 4.1.1.33
   ATP + 5-diphosphomevalonate => ADP + Phosphate + CO2 + Isopentenyldiphosphate  (cytosol)

4. Isopentenyl-diphosphate delta3-delta2-isomerase (rxn00830), EC 5.3.3.2
   Isopentenyldiphosphate <=> DMAPP  (cytosol)

5. Dimethylallyl-diphosphate:isopentenyl-diphosphate (rxn01213), EC 2.5.1.1, 2.5.1.10, 2.5.1.29
   Isopentenyldiphosphate + DMAPP => PPi + Geranyldiphosphate  (cytosol)

6. Geranyl-diphosphate:isopentenyl-diphosphate geranyltrans-transferase (rxn01466), EC 2.5.1.1, 2.5.1.10, 2.5.1.29
   Isopentenyldiphosphate + Geranyldiphosphate => PPi + Farnesyldiphosphate  (cytosol)

7. trans,trans-Farnesyl-diphosphate:isopentenyl-diphosphate (rxn01486), EC 2.5.1.29
   Isopentenyldiphosphate + Farnesyldiphosphate => PPi + Geranylgeranyl diphosphate  (cytosol)

8. Hexaprenyl-pyrophosphate-synthase (rxn13477), EC 2.5.1.83
   3 Isopentenyldiphosphate + Farnesyldiphosphate => 3 PPi + all-trans-Hexaprenyl diphosphate  (cytosol)

9. CTP: 2-C-Methyl-D-erythritol 4-phosphate cytidylyltransferase (rxn03907), EC 2.7.7.60
   CTP + 2-C-methyl-D-erythritol4-phosphate <=> PPi + 4--cytidine5-diphospho-2-C-methyl-D-erythritol  (cytosol)

10. 2-Phospho-4-(cytidine 5'-diphospho)-2-C-methyl-D-erythritol (rxn03910), EC 4.6.1.12
   CMP + 2-C-methyl-D-erythritol2-4-cyclodiphosphate => 2-phospho-4--cytidine5-diphospho-2-C-methyl-D-erythritol  (cytosol)

11. 1-Deoxy-D-xylulose-5-phosphate isomeroreductase (rxn03958), EC 1.1.1.267
   NADP + 2-C-methyl-D-erythritol4-phosphate <=> NADPH + H+ + 1-deoxy-D-xylulose5-phosphate  (cytosol)

12. (E)-4-hydroxy-3-methylbut-2-en-1-yl-diphosphate:oxidized ferredoxinoxidoreductase (hydrating) (rxn14070), EC 1.17.7.1
   2-C-methyl-D-erythritol2-4-cyclodiphosphate + 2 Reducedferredoxin <=> H2O + 1-Hydroxy-2-methyl-2-butenyl 4-diphosphate + 2 Oxidizedferredoxin  (cytosol)

13. isopentenyl-diphosphate:NAD(P)+ oxidoreductase (rxn04113), EC 1.17.1.2
   NADPH + H+ + 1-Hydroxy-2-methyl-2-butenyl 4-diphosphate => H2O + NADP + Isopentenyldiphosphate  (cytosol)

14. 1-hydroxy-2-methyl-2-(E)-butenyl 4-diphosphate reductase (dmpp) (rxn08352), EC 1.17.1.2
   NADH + H+ + 1-Hydroxy-2-methyl-2-butenyl 4-diphosphate => H2O + NAD + DMAPP  (cytosol)